A KEGG organism pathway
Organism: Gibbsiella quercinecans (Prokaryotes > Bacteria > Enterobacteria > Gibbsiella)
The steps and any description are KEGG's general ones. This genome's genes are matched to them by orthology.

Reactions
  O-1-Alk-1-enyl-2-acyl-sn-glycero-3-phosphoethanolamine => 1-(1-Alkenyl)-sn-glycero-3-phosphoethanolamine. O-1-Alk-1-enyl-2-acyl-sn-glycero-3-phosphoethanolamine + H2O <=> 1-(1-Alkenyl)-sn-glycero-3-phosphoethanolamine + Carboxylate (R07379, EC 3.1.1.4). Catalysed by phospholipase A1/A2: AWC35_10620.
  1-Radyl-2-acyl-sn-glycero-3-phosphocholine => 1-Organyl-2-lyso-sn-glycero-3-phosphocholine. 1-Radyl-2-acyl-sn-glycero-3-phosphocholine + H2O <=> 1-Organyl-2-lyso-sn-glycero-3-phosphocholine + Carboxylate (R07387, EC 3.1.1.4). Catalysed by phospholipase A1/A2: AWC35_10620.

Name of this pathway: Ether lipid metabolism - Gibbsiella quercinecans
KEGG pathway gqu00565
Class: Metabolism > Lipid metabolism
